Chorismate biosynthesis in Hahella chejuensis KCTC 2396

Class: Metabolic intermediate biosynthesis. Proteins placed by automatic annotation (unreviewed entries).

Sub-pathway: chorismate from D-erythrose 4-phosphate and phosphoenolpyruvate
Step 1 of 7: 3-deoxy-7-phosphoheptulonate synthase (EC 2.5.1.54). Genes: HCH_06088 (Q2S9D8), HCH_02512 (Q2SJ60)
  D-erythrose 4-phosphate + phosphoenolpyruvate + H2O = 7-phospho-2-dehydro-3-deoxy-D-arabino-heptonate + phosphate [RHEA:14717]
Step 2 of 7: 3-dehydroquinate synthase (EC 4.2.3.4). Genes: aroB (HCH_05967, Q2S9Q6)
  7-phospho-2-dehydro-3-deoxy-D-arabino-heptonate = 3-dehydroquinate + phosphate [RHEA:21968]
Step 6 of 7: 3-phosphoshikimate 1-carboxyvinyltransferase (EC 2.5.1.19). Genes: aroA (HCH_04980, Q2SCF4)
  3-phosphoshikimate + phosphoenolpyruvate = 5-O-(1-carboxyvinyl)-3-phosphoshikimate + phosphate [RHEA:21256]
